L-isoleucine biosynthesis in Tuber magnatum

Class: Amino-acid biosynthesis. Proteins placed by automatic annotation (unreviewed entries).

Sub-pathway: 2-oxobutanoate from L-threonine
Step 1 of 1: threonine ammonia-lyase (EC 4.3.1.19). Genes: C7212DRAFT_287020 (A0A317SED2)
  L-threonine = 2-oxobutanoate + NH4(+) [RHEA:22108]

Sub-pathway: L-isoleucine from 2-oxobutanoate
Step 1 of 4: acetolactate synthase (EC 2.2.1.6). Genes: C7212DRAFT_297872 (A0A317SMX0)
  2 pyruvate + H(+) = (2S)-2-acetolactate + CO2 [RHEA:25249]
Step 2 of 4: ketol-acid reductoisomerase (NADP(+)) (EC 1.1.1.86); ketol-acid reductoisomerase [NAD(P)(+)] (EC 1.1.1.383). Genes: C7212DRAFT_294882 (A0A317SQB4)
  (2R)-2,3-dihydroxy-3-methylbutanoate + NADP(+) = (2S)-2-acetolactate + NADPH + H(+) [RHEA:22068]
  (2R,3R)-2,3-dihydroxy-3-methylpentanoate + NADP(+) = (S)-2-ethyl-2-hydroxy-3-oxobutanoate + NADPH + H(+) [RHEA:13493]
Step 3 of 4: dihydroxy-acid dehydratase (EC 4.2.1.9). Genes: C7212DRAFT_178964 (A0A317SWG6)
  (2R)-2,3-dihydroxy-3-methylbutanoate = 3-methyl-2-oxobutanoate + H2O [RHEA:24809]
  (2R,3R)-2,3-dihydroxy-3-methylpentanoate = (S)-3-methyl-2-oxopentanoate + H2O [RHEA:27694]
Step 3 of 4: dihydroxy-acid dehydratase (EC 4.2.1.9). Genes: C7212DRAFT_288261 (A0A317SXS9)
  (2R,3R)-2,3-dihydroxy-3-methylpentanoate = (S)-3-methyl-2-oxopentanoate + H2O [RHEA:27694]
  (2R)-2,3-dihydroxy-3-methylbutanoate = 3-methyl-2-oxobutanoate + H2O [RHEA:24809]

Not placed at a step:
Other members. Genes: C7212DRAFT_198652 (A0A317SLZ4)
